Menaquinone biosynthesis in Chordeiles acutipennis

Class: Quinol/quinone metabolism. Proteins placed by automatic annotation (unreviewed entries).

Member: 4-hydroxybenzoate polyprenyltransferase (EC 2.5.1.39). Genes: Ubiad1 (CHOACU_R08991, A0A7L0TR33)
  menadiol + (2E,6E,10E)-geranylgeranyl diphosphate = menaquinol-4 + diphosphate [RHEA:74083]
  all-trans-decaprenyl diphosphate + 4-hydroxybenzoate = 4-hydroxy-3-(all-trans-decaprenyl)benzoate + diphosphate [RHEA:44564]
